Reactions with no subsystem in Clostridium argentinense 89G
Subsystem of EMBL GEMs Clostridium argentinense 89G, a genome-scale metabolic model of Clostridium argentinense 89G. It holds 14 reactions and 14 genes.

1. Alcohol dehydrogenase (ethanol, NADP) (ALCD2yi), EC 1.1.1.71
   Acetaldehyde + H+ + NADPH -> Ethanol + NADP+  (cytosol)
   Genes: WP_039636750.1

2. Alcohol dehydrogenase (butanol) NADP depnedent (ALCD4y), EC 1.1.1, 1.1.1.-, 1.1.1.1
   NADP+ + Butanol -> Butanal + H+ + NADPH  (cytosol)
   Genes: WP_039632845.1

3. 4 carboxymuconolactone decarboxylase (CMLDC), EC 4.1.1.44
   4-Carboxymuconolactone -> CO2 + H+ + 5-Oxo-4,5-dihydrofuran-2-acetate  (cytosol)
   Genes: WP_039636670.1

4. 3 hydroxyacyl CoA dehydratase  3 hydroxydodecanoyl CoA (ECOAH5_2)
   (S)-3-Hydroxydodecanoyl-CoA <-> H2O + Trans Dodec 2 enoyl CoA  (cytosol)

5. 3 hydroxyacyl CoA dehydrogenase  acetoacetyl CoA (HACD1_2)
   Acetoacetyl-CoA + H+ + NADH <-> NAD+ + S 3 Hydroxybutyryl CoA  (cytosol)
   Genes: WP_039632841.1

6. 3 hydroxyacyl CoA dehydratase  3 hydroxybutanoyl CoA (ECOAH1_2)
   S 3 Hydroxybutyryl CoA <-> Crotonoyl-CoA + H2O  (cytosol)

7. NADH oxidase (NOX), EC 1.6.3.3
   H+ + NADH + O2 -> Hydrogen peroxide + NAD+  (cytosol)
   Genes: WP_039634804.1 and WP_039634806.1

8. SCYSSL (SCYSSL_1)
   2 Reduced glutathione + S-Sulfo-L-cysteine <-> L-Cysteine + Oxidized glutathione + H+ + Sulfite  (cytosol)

9. Cysteine lyase (nadph) (CYSLY3)
   L-Cysteine + H+ + NADPH -> L-Alanine + Hydrogen sulfide + NADP+  (cytosol)
   Genes: WP_039634459.1

10. Biomass reaction (Growth)
   0.000215957 10-Formyltetrahydrofolate + 0.497466 L-Alanine + 0.000215957 S-Adenosyl-L-methionine + 0.286451 L-Arginine + 0.233442 L-Asparagine + 0.233442 L-Aspartate + 52.4155 ATP + 0.00504062 Calcium + 0.00504062 Chloride + 0.000557809 CoA + 9.68419e-05 Co2+ + 0.129292 CTP + 0.000686609 Cu2+ + 0.0886878 L-Cysteine + 0.0253397 DATP + 0.0261638 DCTP + 0.0261638 DGTP + 0.0253397 DTTP + 0.000215957 FAD + 0.00650293 Fe2+ + 0.00756142 Fe3+ + 0.254849 L-Glutamine + 0.254849 L-Glutamate + 0.59329 Glycine + 0.208303 GTP + 47.0666 H2O + 0.0917461 L-Histidine + 0.281354 L-Isoleucine + 0.189029 Potassium + 0.436303 L-Leucine + 0.332324 L-Lysine + 0.148832 L-Methionine + 0.00840103 Magnesium + 0.000215957 5,10-Methylenetetrahydrofolate + 0.000669178 Mn2+ + 9.68419e-05 Menaquinol 8 + 0.00177318 NAD+ + 0.000432883 NADP+ + 0.179414 L-Phenylalanine + 0.214074 L-Proline + 0.000215957 Pyridoxal 5'-phosphate + 0.000215957 Riboflavin + 0.208977 L-Serine + 0.004201 Sulfate + 0.000215957 5,6,7,8-Tetrahydrofolate + 0.000215957 Thiamine diphosphate + 0.245675 L-Threonine + 0.0550478 L-Tryptophan + 0.133541 L-Tyrosine + 0.0968419 Undecaprenyl-diphospho-N-acetylmuramoyl-(N-acetylglucosamine)-L-ala-D-glu-meso-2,6-diaminopimeloyl-D-ala-D-ala + 0.139553 UTP + 0.409798 L-Valine + 0.000330231 Zinc -> 52.2462 ADP + 52.2462 H+ + 52.242 Phosphate + 0.749462 Diphosphate  (cytosol)

11. Carbon monoxide dehydrogenase / acetyl-CoA synthase 2 (CODH4_1)
   H2O + Carbon monoxide + Ferredoxin (oxidized form 4:2) -> CO2 + 2 H+ + Ferredoxin (reduced form 4:2)  (cytosol)
   Genes: WP_039636994.1 and WP_039636996.1 and WP_039636998.1

12. Ferredoxin : nadp reductase (FRNDPR2r_1)
   H+ + NADH + 2 NADP+ + Ferredoxin (reduced form 4:2) -> NAD+ + 2 NADPH + Ferredoxin (oxidized form 4:2)  (cytosol)
   Genes: WP_039632849.1

13. Oxygen Independent coproporphyrinogen-III oxidase (CPPPGOAN2_1)
   2 S-Adenosyl-L-methionine + Coproporphyrinogen III + 2 NADPH + 2 Ferredoxin (oxidized form 4:2) -> 2 CO2 + 2 5'-Deoxyadenosine + 2 H+ + 2 L-Methionine + 2 NADP+ + Protoporphyrinogen IX + 2 Ferredoxin (reduced form 4:2)  (cytosol)
   Genes: WP_039632094.1

14. Pyruvate synthase (POR_2)
   CoA + Pyruvate + Ferredoxin (oxidized form 4:2) <-> Acetyl-CoA + CO2 + H+ + Ferredoxin (reduced form 4:2)  (cytosol)
   Genes: WP_039632439.1 or WP_039633772.1